zeaxanthin biosynthesis

Organism: Oryza barthii
Source: ObarthiiCyc enzyme list, placed on PMN pathways by enzyme name (computationally predicted pathway/genome database)

Identifier: PWY-5944
Pathway class: C40 Carotenoid Biosynthesis
Part of: superpathway of carotenoid biosynthesis in plants
Linked pathways: β-carotene -> β-carotene biosynthesis
Evidence in the reference record: computational

Summary (from the reference record of this pathway):
General information: Carotenoids with cyclic ends are integral constituents of plants, algae and cyanobacteria photosynthetic reaction centers. Animals, including humans, cannot synthesize carotenoids, although they are an essential source of retinoids and vitamin A. These isoprenoids pigments are lipid-soluble and are involved in a variety of functions including: protection against photooxidative stress through energy-dissipation of excess light absorbed by the antenna pigments; light-harvest for photosynthesis; the prominent lutein, as well as zeaxanthin, are involved in the reduction of cataract and macular degeneration; others are exploited as coloring agents in flowers and fruits to attract pollinators (and in industry as food colorant) and agents of seed dispersal; finally they are precursors for the plant growth hormone abscisic acid and vitamin A (for a succinct review of the applications of carotenoids, see [PMID 15012246]). Carotenoids are C40 isoprenoids which consist of eight isoprene units and can be divided in two major groups: carotene and xanthophylls. Carotenes are linear or cyclized hydrocarbons such as lycopene, α-carotene and β-carotene. Xanthophylls are oxygenated derivatives (epoxy, keto or hydroxyl groups) of carotenes; for example: lutein, zeaxanthin. The carotenoid composition varies from species to species; the concentration and composition of xanthophylls are affected by light intensity and the accumulation of specific carotenoids in fruit and flower chromoplasts is a highly, developmentally regulated process [PMID 12232210, 8485401]. Important carotenoids variations are observed during fruit ripening (for review, see [PMID 10205893]). Higher plant chloroplasts typically accumulate lutein, β-carotene, violaxanthin and neoxanthin in the thylakoid membrane-bound photosystems [PMID 1885603]. β-Carotene is generally found in the reaction center where it plays a critical photoprotective role by quenching triplet chlorophyll and singlet oxygen, and can undergo rapid degradation during photooxidation. Adjacent to the reaction centers, in the core complex proteins, β-carotene and lutein can be found [PMID 1885603, 8444169]. Finally, the surrounding antenna complexes contain xanthophylls (lutein, violaxanthin and neoxanthin) [PMID 1885603, 8444169]. In the chromoplasts of ripening fruits and flower petals, and in the chloroplasts of senescing leaves, the carotenoids are found in membranes or in oil bodies or other structures within the stroma. This pathway: Carotenes are oxygenated in various ways (hydroxylation, epoxydation, de-epoxidation) to form xanthophylls which comprise most of the carotenoid pigments in the thylakoid membranes. Hydroxylations play an important role in the oxygenation of carotenes and are catalyzed by hydroxylases acting specifically onto β or ε rings. It has been postulated that the regulation of ε-cyclase, possibly through control of gene expression, determines xanthophylls composition in leaves and other plant tissues, since its products (δ-carotene) is destined to the α-carotene branch [PMID 10205893]. Zeaxanthin is one of the most common carotenoid alcohols found in nature. It is the pigment that gives corn, saffron, and many other plants their characteristic color. Zeaxanthin breaks down to form picrocrocin and safranal, which are responsible for the taste and aroma of saffron.

Reaction steps:
1. β-carotene + dioxygen + 2 reduced ferredoxin [iron-sulfur] cluster + 2 H+ => β-cryptoxanthin + H2O + 2 oxidized ferredoxin [iron-sulfur] cluster (EC 1.14.99.-; RXN-8025)
   enzyme: Beta-carotene 3-hydroxylase, encoded by OBART04G22630, OBART03G01960, OBART10G16730
2. β-cryptoxanthin + dioxygen + 2 reduced ferredoxin [iron-sulfur] cluster + 2 H+ => zeaxanthin + H2O + 2 oxidized ferredoxin [iron-sulfur] cluster (EC 1.14.99.-; RXN-8026)
   no enzyme is linked to this step in the database

Genes (3): OBART04G22630, OBART03G01960, OBART10G16730
